Lysine degradation - Sutterella faecalis
KEGG pathway sutk00310
Organism: Sutterella faecalis (Prokaryotes > Bacteria > Betaproteobacteria > Sutterella)
The steps and any description are KEGG's general ones. This genome's genes are matched to them by orthology.
Class: Metabolism > Amino acid metabolism

## Reactions
L-Lysine => Cadaverine. L-Lysine <=> Cadaverine + CO2 (R00462, EC 4.1.1.18). Catalysed by lysine decarboxylase: FG381_04680.
4-Trimethylammoniobutanal => 4-Trimethylammoniobutanoate. 4-Trimethylammoniobutanal + NAD+ + H2O <=> 4-Trimethylammoniobutanoate + NADH + H+ (R03283, EC 1.2.1.3). Catalysed by aldehyde dehydrogenase (NAD+): FG381_02705, FG381_04580.
